# Secondary Metabolites: Glyoxylate Cycle (SMP0448465)

Organism: Campylobacter gracilis RM3268
Category: Metabolite Pathway / Metabolic
Propagated by homology from SMP0000983

## Description
The glyoxylate cycle starts with the interaction of Acetyl-Coa with a water molecule and Oxalacetic acid interact through a Citrate synthase resulting in a release of a coenzyme a and citric acid. The citric acid gets dehydrated through a citrate hydro-lyase resulting in the release of a water molecule and cis-Aconitic acid. The cis-Aconitic acid is then hydrated in an reversible reaction through an aconitate hydratase resulting in an Isocitric acid. The isocitric acid then interacts in a reversible reaction through isocitrate lyase resulting in the release of a succinic acid and a glyoxylic acid. The glyoxylic acid then reacts in a reversible reaction with an acetyl-coa, and a water molecule in a reversible reaction, resulting in a release of a coenzyme A, a hydrogen ion and an L-malic acid. The L-malic acid interacts in a reversible reaction through a NAD driven malate dehydrogenase resulting in the release of NADH, a hydrogen ion and an Oxalacetic acid.

## Reactions among these elements
1. L-Malic acid + NAD => Oxalacetic acid + NADH + Hydrogen Ion; enzyme: malate dehydrogenase, Malate dehydrogenase
2. Oxalacetic acid => Citric acid
3. cis-Aconitic acid => trans-Aconitic acid

## Proteins
3-isopropylmalate dehydratase large subunit; Malate dehydrogenase

## Genes in the diagram
CAMGR0001_1543, cas3, leuC, CAMGR0001_0943, CAMGR0001_1751

## Compounds and other labels in the diagram
Acetyl-CoA; cis-Aconitic acid; Citric acid; Coenzyme A; Glyoxylic acid; Hydrogen Ion; Hydroxypropanedioic acid; Isocitric acid; L-Malic acid; Magnesium; Malate ; NAD; NADH; Oxalacetic acid; Protein; Succinic acid; trans-Aconitic acid; Water